Organism: Kitasatospora cheerisanensis KCTC 2395. Proteins placed by automatic annotation (unreviewed entries).

Other members. Genes: efp (KCH_13720, A0A066Z9C7)

Pathway: polypeptide chain elongation (protein biosynthesis) in Kitasatospora cheerisanensis KCTC 2395.
